Aromatic Compounds Degradation, B Ketoadipate pathway in Octadecabacter arcticus 238
Subsystem of EMBL GEMs Octadecabacter arcticus 238, a genome-scale metabolic model of Octadecabacter arcticus 238. It holds 6 reactions and 4 genes.
The model file names no subsystems; reactions are grouped by the subsystem or pathway that their identifiers have in BiGG, VMH, KEGG or MetaCyc, so a group may be only a fragment of its pathway.

1. Vanillateoxygen oxidoreductase  demethylating, EC 1.14.13.82
   H+ + NADH + O2 + Vanillate -> Formaldehyde + H2O + NAD+ + 3,4-Dihydroxybenzoate  (cytosol)
   Genes: WP_015493844.1 and WP_015496825.1

2. Protocatechuate 3 4 dioxygenase, EC 1.13.11.3
   O2 + 3,4-Dihydroxybenzoate -> 2 H+ + Cis,cis-Butadiene-1,2,4-tricarboxylate  (cytosol)

3. MUCCY kt, EC 5.5.1.2
   H+ + Cis,cis-Butadiene-1,2,4-tricarboxylate -> 4-Carboxymuconolactone  (cytosol)

4. 4CMLCL kt, EC 4.1.1.44
   H+ + 4-Carboxymuconolactone -> CO2 + 5-Oxo-4,5-dihydrofuran-2-acetate  (cytosol)
   Genes: WP_015494858.1

5. 3-oxoadipate enol-lactone hydrolase, EC 3.1.1.24
   H2O + 5-Oxo-4,5-dihydrofuran-2-acetate -> H+ + 3-Oxoadipate  (cytosol)
   Genes: WP_015496101.1

6. 3-oxoadipate CoA-transferase, EC 2.8.3.6
   Succinyl-CoA + 3-Oxoadipate -> 3-Oxoadipyl-CoA + Succinate  (cytosol)

Genes: WP_015494858.1, WP_015496101.1, WP_015493844.1, WP_015496825.1